EMBL GEMs Bacillus horikoshii 20a: Arginine and proline metabolism
Organism: Bacillus horikoshii 20a
29 reactions and 28 genes.
The model file names no subsystems; reactions are grouped by the subsystem or pathway that their identifiers have in BiGG, VMH, KEGG or MetaCyc, so a group may be only a fragment of its pathway.

1. Adenosylmethionine decarboxylase, EC 4.1.1.50
   S-Adenosyl-L-methionine + H+ => S-Adenosylmethioninamine + CO2  (cytosol)
   Genes: speD or speD

2. Spermidine synthase, EC 2.5.1.16
   S-Adenosylmethioninamine + Putrescine => 5-Methylthioadenosine + H+ + Spermidine  (cytosol)
   Genes: speE

3. Methylthioadenosine nucleosidase, EC 3.2.2.9
   5-Methylthioadenosine + H2O => 5-Methylthio-D-ribose + Adenine  (cytosol)
   Genes: mtnN or B4U37_RS03590

4. 5-methylthioribose kinase, EC 2.7.1.100
   5-Methylthio-D-ribose + ATP => ADP + H+ + 5-Methylthio-5-deoxy-D-ribose 1-phosphate  (cytosol)
   Genes: mtnK

5. 5-methylthioribose-1-phosphate isomerase, EC 5.3.1.23
   5-Methylthio-5-deoxy-D-ribose 1-phosphate <=> 5-Methylthio-5-deoxy-D-ribulose 1-phosphate  (cytosol)
   Genes: mtnA

6. 5-Methylthio-5-deoxy-D-ribulose 1-phosphate dehydratase, EC 4.2.1.109
   5-Methylthio-5-deoxy-D-ribulose 1-phosphate => H2O + 2,3-diketo-5-methylthio-1-phosphopentane  (cytosol)
   Genes: B4U37_RS07810

7. Aminopeptidase (pro-gly)
   H2O + L-Prolinylglycine => Glycine + L-Proline  (cytosol)
   Genes: B4U37_RS13905 or B4U37_RS18275

8. Argininosuccinate synthase, EC 6.3.4.5
   L-Aspartate + ATP + L-Citrulline => AMP + N(omega)-(L-Arginino)succinate + H+ + Diphosphate  (cytosol)
   Genes: B4U37_RS11325

9. Argininosuccinate lyase, EC 4.3.2.1
   N(omega)-(L-Arginino)succinate <=> L-Arginine + Fumarate  (cytosol)
   Genes: argH

10. Arginine decarboxylase, EC 4.1.1.19
   L-Arginine + H+ => Agmatine + CO2  (cytosol)
   Genes: B4U37_RS09140

11. Agmatinase, EC 3.5.3.11
   Agmatine + H2O => Putrescine + Urea  (cytosol)
   Genes: speB

12. Putrescine Transaminase, EC 2.6.1.82
   2-Oxoglutarate + Putrescine => 4-Aminobutanal + L-Glutamate  (cytosol)

13. Aminobutyraldehyde dehydrogenase, EC 1.2.1.3
   4-Aminobutanal + H2O + Nicotinamide adenine dinucleotide => 4-Aminobutanoate + 2 H+ + Nicotinamide adenine dinucleotide - reduced  (cytosol)
   Genes: B4U37_RS11790

14. 4-aminobutyrate transaminase, EC 2.6.1.19
   4-Aminobutanoate + 2-Oxoglutarate => L-Glutamate + Succinic semialdehyde  (cytosol)
   Genes: B4U37_RS11345

15. N-acetylglutamate synthase, EC 2.3.1.1
   Acetyl-CoA + L-Glutamate => N-Acetyl-L-glutamate + Coenzyme A + H+  (cytosol)
   Genes: argJ

16. Acetylglutamate kinase, EC 2.7.2.8
   N-Acetyl-L-glutamate + ATP => N-Acetyl-L-glutamyl 5-phosphate + ADP  (cytosol)
   Genes: argB

17. N-acetyl-g-glutamyl-phosphate reductase, EC 1.2.1.38
   N-Acetyl-L-glutamate 5-semialdehyde + Nicotinamide adenine dinucleotide phosphate + Phosphate <=> N-Acetyl-L-glutamyl 5-phosphate + H+ + Nicotinamide adenine dinucleotide phosphate - reduced  (cytosol)
   Genes: argC

18. Acetylornithine transaminase, EC 2.6.1.11
   N2-Acetyl-L-ornithine + 2-Oxoglutarate <=> N-Acetyl-L-glutamate 5-semialdehyde + L-Glutamate  (cytosol)
   Genes: B4U37_RS11345

19. N-acetylornithine deacetylase
   N-Acetyl-L-glutamate 5-semialdehyde + H2O => Acetate + L-Glutamate 5-semialdehyde  (cytosol)

20. L-glutamate 5-semialdehyde dehydratase (spontaneous)
   L-Glutamate 5-semialdehyde => 1-Pyrroline-5-carboxylate + H+ + H2O  (cytosol)
   Genes: none (spontaneous)

21. 1-pyrroline-5-carboxylate dehydrogenase, EC 1.5.1.12
   1-Pyrroline-5-carboxylate + 2 H2O + Nicotinamide adenine dinucleotide => L-Glutamate + H+ + Nicotinamide adenine dinucleotide - reduced  (cytosol)
   Genes: pruA

22. Glutamate 5-kinase, EC 2.7.2.11
   ATP + L-Glutamate => ADP + L-Glutamate 5-phosphate  (cytosol)
   Genes: proB

23. Glutamate-5-semialdehyde dehydrogenase, EC 1.2.1.41
   L-Glutamate 5-phosphate + H+ + Nicotinamide adenine dinucleotide phosphate - reduced => L-Glutamate 5-semialdehyde + Nicotinamide adenine dinucleotide phosphate + Phosphate  (cytosol)
   Genes: B4U37_RS10575

24. 2-keto-4-methylthiobutyrate transamination, EC 2.6.1.5, 2.6.1.57
   L-Glutamate + 2-keto-4-methylthiobutyrate => 2-Oxoglutarate + L-Methionine  (cytosol)
   Genes: nikB

25. Pyrroline-5-carboxylate reductase, EC 1.5.1.2
   1-Pyrroline-5-carboxylate + 2 H+ + Nicotinamide adenine dinucleotide phosphate - reduced => Nicotinamide adenine dinucleotide phosphate + L-Proline  (cytosol)
   Genes: proC or proC or proC or comER

26. Pyrroline-5-carboxylate reductase(nadh), EC 1.5.99.8
   1-Pyrroline-5-carboxylate + 2 H+ + Nicotinamide adenine dinucleotide - reduced => Nicotinamide adenine dinucleotide + L-Proline  (cytosol)
   Genes: proC

27. Succinate-semialdehyde dehydrogenase (NAD), EC 1.2.1.24
   H2O + Nicotinamide adenine dinucleotide + Succinic semialdehyde => 2 H+ + Nicotinamide adenine dinucleotide - reduced + Succinate  (cytosol)
   Genes: B4U37_RS11645

28. Succinate-semialdehyde dehydrogenase (NADP), EC 1.2.1.79
   H2O + Nicotinamide adenine dinucleotide phosphate + Succinic semialdehyde => 2 H+ + Nicotinamide adenine dinucleotide phosphate - reduced + Succinate  (cytosol)
   Genes: B4U37_RS11645

29. Carbamoyl-phosphate synthase (glutamine-hydrolysing), EC 6.3.5.5
   2 ATP + L-Glutamine + H2O + Bicarbonate => 2 ADP + Carbamoyl phosphate + L-Glutamate + 2 H+ + Phosphate  (cytosol)
   Genes: (B4U37_RS09630 and carB) or (carB and B4U37_RS11340) or (carB and B4U37_RS11340)